MapMan bin: Amino acid metabolism > degradation > lysine > piperideine-6-carboxylate dehydrogenase
Species: Panicum hallii
Database: MapMan bin assignment (PLAZA 5.0)
Identifier: 4.2.4.2
Parent bin: Amino acid metabolism > degradation > lysine

Genes assigned to this bin (1):
- Pahal.2G278700
